# Spliceosome - Anolis carolinensis (green anole)
KEGG pathway acs03040
Organism: Anolis carolinensis (green anole) (Eukaryotes > Animals > Reptiles > Squamata)
Derived from the reference map by orthology, which does not show that the pathway is active here.
Class: Genetic Information Processing > Transcription

Genes
  hspa1a (100554002): heat shock 70 kDa protein II [K03283]
  100554196: heat shock-related 70 kDa protein 2-like [K03283]
  100554364: heat shock cognate 71 kDa protein [K03283]
  hspa8 (100564397): heat shock protein family A (Hsp70) member 8 [K03283]
  snw1 (100554269): SNW domain containing 1 [K06063]
  ppie (100555167): peptidylprolyl isomerase E [K09564; EC 5.2.1.8]
  prpf19 (100567086): pre-mRNA processing factor 19 [K10599; EC 2.3.2.27]
  snrpb (100565606): small nuclear ribonucleoprotein-associated protein B' [K11086]
  snrpd1 (100556409): small nuclear ribonucleoprotein D1 polypeptide [K11087]
  snrpd3 (100553808): small nuclear ribonucleoprotein D3 polypeptide [K11088]
  snrpa (100556059): small nuclear ribonucleoprotein polypeptide A [K11091]
  snrpa1 (100568276): small nuclear ribonucleoprotein polypeptide A' [K11092]
  snrnp70 (100559599): small nuclear ribonucleoprotein U1 subunit 70 [K11093]
  snrpb2 (100562066): small nuclear ribonucleoprotein polypeptide B2 [K11094]
  snrpc (100552525): small nuclear ribonucleoprotein polypeptide C [K11095]
  snrpd2 (100563953): small nuclear ribonucleoprotein D2 polypeptide [K11096]
  snrpe (100564913): small nuclear ribonucleoprotein polypeptide E [K11097]
  snrpf (100566616): small nuclear ribonucleoprotein polypeptide F [K11098]
  snrpg (100563768): small nuclear ribonucleoprotein polypeptide G [K11099]
  sart1 (100564488): squamous cell carcinoma antigen recognized by T-cells 1 [K11984]
  lsm2 (100566131): LSM2 homolog, U6 small nuclear RNA and mRNA degradation associated [K12621]
  lsm3 (100553365): LSM3 homolog, U6 small nuclear RNA and mRNA degradation associated [K12622]
  lsm5 (100555115): U6 snRNA-associated Sm-like protein LSm5 [K12624]
  lsm6 (100559863): LSM6 homolog, U6 small nuclear RNA and mRNA degradation associated [K12625]
  lsm8 (100562026): LSM8 homolog, U6 small nuclear RNA associated [K12627]
  prpf4 (100560160): pre-mRNA processing factor 4 [K12662]
  ppil1 (100552391): peptidylprolyl isomerase like 1 [K12733; EC 5.2.1.8]
  hnrnpa1 (100556173): heterogeneous nuclear ribonucleoprotein A1 [K12741]
  hnrnpa3 (100561076): heterogeneous nuclear ribonucleoprotein A3 [K12741]
  ddx46 (100566566): DEAD-box helicase 46 [K12811; EC 5.6.2.7]
  ddx39b (100553235): DExD-box helicase 39B [K12812; EC 5.6.2.7]
  dhx16 (100561554): DEAH-box helicase 16 [K12813; EC 5.6.2.6]
  dhx38 (100562383): DEAH-box helicase 38 [K12815; EC 5.6.2.6]
  cdc40 (100563909): cell division cycle 40 [K12816]
  103279065: pre-mRNA-processing factor 17-like [K12816]
  prpf18 (100559790): pre-mRNA processing factor 18 [K12817]
  dhx8 (100564259): DEAH-box helicase 8 [K12818; EC 5.6.2.6]
  slu7 (100556990): SLU7 homolog, splicing factor [K12819]
  dhx15 (100557498): DEAH-box helicase 15 [K12820; EC 5.6.2.6]
  prpf40b (100558852): pre-mRNA processing factor 40 homolog B [K12821]
  prpf40a (100560727): pre-mRNA processing factor 40 homolog A [K12821]
  rbm25 (100553031): RNA binding motif protein 25 [K12822]
  ddx5 (100567536): DEAD-box helicase 5 [K12823; EC 5.6.2.7]
  tcerg1 (100564068): transcription elongation regulator 1 [K12824]
  sf3a1 (100557842): splicing factor 3a subunit 1 [K12825]
  sf3a3 (100553334): splicing factor 3a subunit 3 [K12827]
  sf3b1 (100559157): splicing factor 3b subunit 1 [K12828]
  sf3b2 (100556477): splicing factor 3B subunit 2 [K12829]
  sf3b3 (100560403): splicing factor 3b subunit 3 [K12830]
  sf3b4 (100553944): splicing factor 3b subunit 4 [K12831]
  sf3b5 (100564042): splicing factor 3b subunit 5 [K12832]
  sf3b6 (100565682): splicing factor 3b subunit 6 [K12833]
  phf5a (100567918): PHD finger protein 5A [K12834]
  ddx42 (100567401): DEAD-box helicase 42 [K12835; EC 5.6.2.7]
  u2af1 (100555919): U2 small nuclear RNA auxiliary factor 1 [K12836]
  u2af2 (100559610): U2 small nuclear RNA auxiliary factor 2 [K12837]
  puf60 (100555963): poly(U) binding splicing factor 60 [K12838]
  smndc1 (100561949): survival motor neuron domain containing 1 [K12839]
  rbm17 (100566491): RNA binding motif protein 17 [K12840]
  cherp (100566588): calcium homeostasis endoplasmic reticulum protein [K12841]
  u2surp (100556243): U2 snRNP associated SURP domain containing [K12842]
  prpf3 (100554133): pre-mRNA processing factor 3 [K12843]
  prpf31 (100563943): pre-mRNA processing factor 31 [K12844]
  snu13 (100552266): SNU13 homolog, small nuclear ribonucleoprotein (U4/U6.U5) [K12845]
  snrnp27 (100563832): small nuclear ribonucleoprotein U4/U6.U5 subunit 27 [K12846]
  usp39 (100554455): ubiquitin specific peptidase 39 [K12847]
  zmat2 (100557888): zinc finger matrin-type 2 [K12848]
  prpf38a (100562618): pre-mRNA processing factor 38A [K12849]
  prpf38b (100565247): pre-mRNA processing factor 38B [K12850]
  eftud2 (100560069): 116 kDa U5 small nuclear ribonucleoprotein component [K12852]
  snrnp200 (100559167): small nuclear ribonucleoprotein U5 subunit 200 [K12854; EC 5.6.2.6]
  prpf6 (100556779): pre-mRNA processing factor 6 [K12855]
  prpf8 (100557122): pre-mRNA processing factor 8 [K12856]
  snrnp40 (100558825): small nuclear ribonucleoprotein U5 subunit 40 [K12857]
  ddx23 (100563133): DEAD-box helicase 23 [K12858; EC 5.6.2.7]
  100551580: thioredoxin-like protein 4A [K12859]
  txnl4a (100559587): thioredoxin like 4A [K12859]
  cdc5l (100563906): cell division cycle 5 like [K12860]
  bcas2 (100562552): BCAS2, pre-mRNA processing factor [K12861]
  plrg1 (100552926): pleiotropic regulator 1 [K12862]
  107982940: pleiotropic regulator 1-like [K12862]
  cwc15 (100562547): CWC15 spliceosome associated protein homolog [K12863]
  ctnnbl1 (100563044): catenin beta like 1 [K12864]
  pqbp1 (100565787): polyglutamine binding protein 1 [K12865]
  wbp11 (100564254): WW domain binding protein 11 [K12866]
  xab2 (100567964): XPA binding protein 2 [K12867]
  syf2 (100552556): SYF2 pre-mRNA splicing factor [K12868]
  crnkl1 (100552587): crooked neck pre-mRNA splicing factor 1 [K12869]
  isy1 (100558005): ISY1 splicing factor homolog [K12870]
  ccdc12 (103281237): coiled-coil domain containing 12 [K12871]
  rbm22 (100562805): RNA binding motif protein 22 [K12872]
  bud31 (100557985): BUD31 homolog [K12873]
  aqr (100562527): aquarius intron-binding spliceosomal factor [K12874]
  acin1 (100554591): apoptotic chromatin condensation inducer 1 [K12875]
  magoh (100563534): mago homolog, exon junction complex core component [K12877]
  thoc1 (100558864): THO complex 1 [K12878]
  thoc2 (100558370): THO complex 2 [K12879]
  thoc3 (100555954): THO complex 3 [K12880]
  alyref (100552907): Aly/REF export factor [K12881]
  ncbp1 (100565532): nuclear cap binding protein subunit 1 [K12882]
  ncbp2 (100565538): nuclear cap binding protein subunit 2, 20kDa [K12883]
  hnrnpc (100559418): heterogeneous nuclear ribonucleoprotein C (C1/C2) [K12884]
  rbmx (100556017): RNA binding motif protein, X-linked [K12885]
  hnrnpk (100563453): heterogeneous nuclear ribonucleoprotein K [K12886]
  hnrnpu (100554700): heterogeneous nuclear ribonucleoprotein U [K12888]
  srsf1 (100555961): serine and arginine rich splicing factor 1 [K12890]
  srsf2 (100559180): serine and arginine rich splicing factor 2 [K12891]
  srsf3 (100555138): serine and arginine rich splicing factor 3 [K12892]
  srsf5 (100552543): serine and arginine rich splicing factor 5 [K12893]
  100556404: serine/arginine-rich splicing factor 5 [K12893]
  100562311: serine/arginine-rich splicing factor 4-like [K12893]
  srsf6 (100566509): serine and arginine rich splicing factor 6 [K12893]
  srsf7 (100557149): serine and arginine rich splicing factor 7 [K12896]
  tra2b (100557681): transformer 2 beta homolog (Drosophila) [K12897]
  tra2a (100567661): transformer 2 alpha homolog [K12897]
  srsf10 (100562051): serine and arginine rich splicing factor 10 [K12900]
  eif4a3 (100560227): eukaryotic translation initiation factor 4A3 [K13025; EC 5.6.2.7]
  sf1 (100557853): splicing factor 1 [K13095]
  fus (100556650): FUS RNA binding protein [K13098]
  gpkow (100551559): G-patch domain and KOW motifs [K13101]
  bud13 (100557330): BUD13 homolog [K13106]
  rbmx2 (100560006): RNA binding motif protein, X-linked 2 [K13107]
  snip1 (100554512): Smad nuclear interacting protein 1 [K13108]
  thoc5 (100556468): THO complex 5 [K13174]
  thoc6 (100556930): THO complex 6 [K13175]
  thoc7 (100559798): THO complex 7 [K13176]
  casc3 (100567270): protein CASC3 [K14323]
  rp9 (100557502): retinitis pigmentosa 9 (autosomal dominant) [K19604]
  srsf9 (100556727): serine and arginine rich splicing factor 9 [K21123]
  cwc25 (100554888): pre-mRNA-splicing factor CWC25 [K28450]
  yju2 (100553481): splicing factor YJU2 [K28527]
